L-isoleucine biosynthesis in Mesorhizobium plurifarium

Class: Amino-acid biosynthesis. Proteins placed by automatic annotation (unreviewed entries).

Sub-pathway: 2-oxobutanoate from L-threonine
Step 1 of 1: threonine ammonia-lyase (EC 4.3.1.19). Genes: ilvA (MPL3356_240133, A0A090DSV3)
  L-threonine = 2-oxobutanoate + NH4(+) [RHEA:22108]

Sub-pathway: 2-oxobutanoate from pyruvate
Step 1 of 3: (R)-citramalate synthase (EC 2.3.3.21). Genes: MPL3356_290053 (A0A090DQR3)
  pyruvate + acetyl-CoA + H2O = (3R)-citramalate + CoA + H(+) [RHEA:19045]

Sub-pathway: L-isoleucine from 2-oxobutanoate
Step 1 of 4: acetolactate synthase (EC 2.2.1.6). Genes: ilvH (MPL3356_60353, A0A090E921), ilvI (MPL3356_60354, A0A090EER5)
  2 pyruvate + H(+) = (2S)-2-acetolactate + CO2 [RHEA:25249]
Step 2 of 4: ketol-acid reductoisomerase (NADP(+)) (EC 1.1.1.86); ketol-acid reductoisomerase [NAD(P)(+)] (EC 1.1.1.383). Genes: ilvC (MPL3356_60333, A0A090EM27)
  (2R)-2,3-dihydroxy-3-methylbutanoate + NADP(+) = (2S)-2-acetolactate + NADPH + H(+) [RHEA:22068]
  (2R,3R)-2,3-dihydroxy-3-methylpentanoate + NADP(+) = (S)-2-ethyl-2-hydroxy-3-oxobutanoate + NADPH + H(+) [RHEA:13493]
Step 3 of 4: dihydroxy-acid dehydratase (EC 4.2.1.9). Genes: ilvD (MPL3356_60069, A0A090ED93), ilvD (MPL3356_220137, A0A090FVG4)
  (2R)-2,3-dihydroxy-3-methylbutanoate = 3-methyl-2-oxobutanoate + H2O [RHEA:24809]
  (2R,3R)-2,3-dihydroxy-3-methylpentanoate = (S)-3-methyl-2-oxopentanoate + H2O [RHEA:27694]
Step 4 of 4: branched-chain-amino-acid transaminase (EC 2.6.1.42). Genes: ilvK (MPL3356_150164, A0A090DKD5), ilvE (MPL3356_80415, A0A090GWF0)
  L-leucine + 2-oxoglutarate = 4-methyl-2-oxopentanoate + L-glutamate [RHEA:18321]
  L-isoleucine + 2-oxoglutarate = (S)-3-methyl-2-oxopentanoate + L-glutamate [RHEA:24801]
  L-valine + 2-oxoglutarate = 3-methyl-2-oxobutanoate + L-glutamate [RHEA:24813]
